# Carbapenem biosynthesis - Nocardioides panacis
KEGG pathway nps00332
Organism: Nocardioides panacis (Prokaryotes > Bacteria > Actinomycetota > Nocardioides)
Genes are placed on KEGG's reference pathway by orthology. The organism may not use every step.
Class: Metabolism > Biosynthesis of other secondary metabolites

## Reactions
  L-Glutamate => L-Glutamyl 5-phosphate. ATP + L-Glutamate <=> ADP + L-Glutamyl 5-phosphate (R00239, EC 2.7.2.11). Catalysed by glutamate 5-kinase: proB (KRR39_13425).
  L-Glutamyl 5-phosphate => L-Glutamate 5-semialdehyde. L-Glutamate 5-semialdehyde + Orthophosphate + NADP+ <=> L-Glutamyl 5-phosphate + NADPH + H+ (R03313, EC 1.2.1.41). Catalysed by glutamate-5-semialdehyde dehydrogenase: KRR39_13415.
